MapMan bin: Protein biosynthesis > organelle machinery > mitochondrial ribosome > large ribosomal subunit proteome > component mtRPL18
Species: Carica papaya
Database: MapMan bin assignment (PLAZA 5.0)
Identifier: 17.7.1.1.17
Parent bin: Protein biosynthesis > organelle machinery > mitochondrial ribosome > large ribosomal subunit proteome

Genes assigned to this bin (1):
- Cpa.g.sc327.8
